Pyridoxine 5'-phosphate biosynthesis in Paraurantiacibacter namhicola

Class: Cofactor biosynthesis. Proteins placed by automatic annotation (unreviewed entries).

Sub-pathway: pyridoxine 5'-phosphate from D-erythrose 4-phosphate
Step 4 of 5: 4-hydroxythreonine-4-phosphate dehydrogenase (EC 1.1.1.262). Genes: pdxA (A6F65_02104, A0A1C7DAQ0)
  4-(phosphooxy)-L-threonine + NAD(+) = 3-amino-2-oxopropyl phosphate + CO2 + NADH [RHEA:32275]
Step 5 of 5: pyridoxine 5'-phosphate synthase (EC 2.6.99.2). Genes: pdxJ (A6F65_01100, A0A1C7D7I2)
  3-amino-2-oxopropyl phosphate + 1-deoxy-D-xylulose 5-phosphate = pyridoxine 5'-phosphate + phosphate + 2 H2O + H(+) [RHEA:15265]
